Organism: Acinetobacter genomosp. 33YU. Proteins placed by automatic annotation (unreviewed entries).

Sub-pathway: GMP from XMP (L-Gln route)
Step 1 of 1: GMP synthase (glutamine-hydrolyzing) (EC 6.3.5.2). Genes: guaA (AC058_13865, A0A1V2V6J4)
  XMP + L-glutamine + ATP + H2O = GMP + L-glutamate + AMP + diphosphate + 2 H(+) [RHEA:11680]

Pathway: GMP biosynthesis (purine metabolism) in Acinetobacter genomosp. 33YU.
